Organism: Glycine max
Source: MapMan bin assignment (PLAZA 5.0)

Genes assigned to this bin (2):
- LOC100801153 (beta-adaptin-like protein A)
- LOC100809730 (beta-adaptin-like protein A)

MapMan bin: Vesicle trafficking > post-Golgi trafficking > clathrin coated vesicle (CCV) machinery > AP-4 vacuole cargo adaptor complex > large subunit beta (AP4B)
Identifier: 22.3.1.5.2
Parent bin: Vesicle trafficking > post-Golgi trafficking > clathrin coated vesicle (CCV) machinery > AP-4 vacuole cargo adaptor complex
